[NiFe] hydrogenase maturation in Methylomusa anaerophila

Class: Protein modification. Proteins placed by automatic annotation (unreviewed entries).

Member. Genes: hypF (MAMMFC1_02579, A0A348ALE6)
  C-terminal L-cysteinyl-[HypE protein] + carbamoyl phosphate + ATP + H2O = C-terminal S-carboxamide-L-cysteinyl-[HypE protein] + AMP + phosphate + diphosphate + H(+) [RHEA:55636]
